Organism: Hipposideros armiger. Proteins placed by automatic annotation (unreviewed entries).

Sub-pathway: AMP from adenosine
Step 1 of 1: adenosine kinase (EC 2.7.1.20). Genes: ADK (A0A8B7PZK1)
  adenosine + ATP = AMP + ADP + H(+) [RHEA:20824]

Pathway: AMP biosynthesis via salvage pathway (purine metabolism) in Hipposideros armiger.
